# Protein homeostasis > ubiquitin-proteasome system > 26S proteasome > 19S regulatory particle > non-ATPase components > regulatory component RPN8

Organism: Triticum turgidum
Source: MapMan bin assignment (PLAZA 5.0)

Genes assigned to this bin (2):
- TRITD2Av1G269700
- TRITD2Bv1G233120

Identifier: 19.2.5.2.2.7
Parent bin: Protein homeostasis > ubiquitin-proteasome system > 26S proteasome > 19S regulatory particle > non-ATPase components
